Pentose and glucuronate interconversions - Candidatus Annandia pinicola
KEGG pathway apin00040
Organism: Candidatus Annandia pinicola (Prokaryotes > Bacteria > Enterobacteria > Annandia)
Genes are placed on KEGG's reference pathway by orthology. The organism may not use every step.
Only part of this genome's gene assignments is listed here.
Class: Metabolism > Carbohydrate metabolism

## Reactions
D-Ribulose 5-phosphate <=> D-Xylulose 5-phosphate (R01529, EC 5.1.3.1). Catalysed by ribulose-phosphate 3-epimerase: rpe (GFK87_00022).
